D-gluconate degradation in Coptis chinensis

Class: Carbohydrate acid metabolism. Proteins placed by automatic annotation (unreviewed entries).

Member: gluconokinase (EC 2.7.1.12). Genes: IFM89_036321 (A0A835IGA2)
  D-gluconate + ATP = 6-phospho-D-gluconate + ADP + H(+) [RHEA:19433]
